Solute transport > carrier-mediated transport > CPA superfamily > CPA-2 family > proton:potassium cation antiporter (KEA)
Vaccinium macrocarpon, MapMan bin assignment (PLAZA 5.0)

Identifier: 24.2.8.2.2
Parent bin: Solute transport > carrier-mediated transport > CPA superfamily > CPA-2 family

Genes assigned to this bin (6):
- vmacro01904
- vmacro06281
- vmacro09883
- vmacro13307
- vmacro13309
- vmacro20955
